Tyrosine, Tryptophan, and Phenylalanine Metabolism in Thermoactinospora rubra YIM 77501
Subsystem of EMBL GEMs Thermoactinospora rubra YIM 77501, a genome-scale metabolic model of Thermoactinospora rubra YIM 77501. It holds 20 reactions and 28 genes.
The model file names no subsystems; reactions are grouped by the subsystem or pathway that their identifiers have in BiGG, VMH, KEGG or MetaCyc, so a group may be only a fragment of its pathway.

reaction | equation | compartment | EC | gene rule | PMID
3-deoxy-D-arabino-heptulosonate 7-phosphate synthetase | D-Erythrose 4-phosphate + H2O + Phosphoenolpyruvate -> 2-Dehydro-3-deoxy-D-arabino-heptonate 7-phosphate + Phosphate | cytosol | 2.5.1.54 | WP_084956611.1 or WP_084956832.1 or WP_084958559.1 or WP_084964085.1 | -
3-dehydroquinate synthase | 2-Dehydro-3-deoxy-D-arabino-heptonate 7-phosphate -> 3-Dehydroquinate + Phosphate | cytosol | 4.2.3.4 | WP_084960524.1 | -
3-dehydroquinate dehydratase, irreversible | 3-Dehydroquinate -> 3-Dehydroshikimate + H2O | cytosol | 4.2.1.10 | WP_084960523.1 | -
Shikimate dehydrogenase | 3-Dehydroshikimate + H+ + NADPH <-> NADP+ + Shikimate | cytosol | 1.1.1.282 | WP_084958130.1 | -
Shikimate kinase | ATP + Shikimate -> ADP + H+ + Shikimate 5-phosphate | cytosol | 2.7.1.71 | WP_084960173.1 or WP_084960525.1 | -
3-phosphoshikimate 1-carboxyvinyltransferase | Phosphoenolpyruvate + Shikimate 5-phosphate <-> 5-O-(1-Carboxyvinyl)-3-phosphoshikimate + Phosphate | cytosol | 2.5.1.19 | WP_084956436.1 or WP_084959302.1 | -
Chorismate synthase | 5-O-(1-Carboxyvinyl)-3-phosphoshikimate -> Chorismate + Phosphate | cytosol | 4.2.3.5 | WP_084960526.1 | -
Anthranilate synthase | Chorismate + L-Glutamine -> Anthranilate + L-Glutamate + H+ + Pyruvate | cytosol | 4.1.3.27 | WP_084961513.1 or WP_084964082.1 or WP_084964229.1 or (WP_084964082.1 and WP_084964229.1) | -
Anthranilate phosphoribosyltransferase | Anthranilate + 5-Phospho-alpha-D-ribose 1-diphosphate -> Diphosphate + N-(5-Phospho-D-ribosyl)anthranilate | cytosol | 2.4.2.18 | WP_084964082.1 or WP_084964423.1 | -
Phosphoribosylanthranilate isomerase (irreversible) | N-(5-Phospho-D-ribosyl)anthranilate -> 1-(2-Carboxyphenylamino)-1-deoxy-D-ribulose 5-phosphate | cytosol | 5.3.1.24 | WP_084956583.1 or WP_084963465.1 | -
Indole-3-glycerol-phosphate synthase | 1-(2-Carboxyphenylamino)-1-deoxy-D-ribulose 5-phosphate + H+ -> C'-(3-Indolyl)-glycerol 3-phosphate + CO2 + H2O | cytosol | 4.1.1.48 | WP_084956556.1 | -
Tryptophan synthase (indoleglycerol phosphate) | C'-(3-Indolyl)-glycerol 3-phosphate + L-Serine -> Glyceraldehyde 3-phosphate + H2O + L-Tryptophan | cytosol | 4.2.1.20 | WP_084956962.1 and WP_084956963.1 | -
Tryptophan synthase (indoleglycerol phosphate) | C'-(3-Indolyl)-glycerol 3-phosphate -> Glyceraldehyde 3-phosphate + Indole | cytosol | 4.2.1.20 | WP_084956962.1 and WP_084956963.1 | -
Tryptophan synthase (indole) | Indole + L-Serine -> H2O + L-Tryptophan | cytosol | 4.2.1.20 | WP_084961208.1 or (WP_084956962.1 and WP_084956963.1) | -
Phenylalanine transaminase | 2-Oxoglutarate + L-Phenylalanine <-> L-Glutamate + Phenylpyruvate | cytosol | 2.6.1.9 | WP_084955513.1 or WP_084955848.1 or WP_084958716.1 or WP_084964782.1 | -
Tyrosine transaminase | 2-Oxoglutarate + L-Tyrosine <-> 3-(4-Hydroxyphenyl)pyruvate + L-Glutamate | cytosol | 2.6.1.1, 2.6.1.5, 2.6.1.57 | WP_084955513.1 or WP_084955848.1 or WP_084964782.1 | -
Indolepyruvate ferredoxin oxidoreductase (hydroxyphenylpyvurate) | 3-(4-Hydroxyphenyl)pyruvate + CoA + Ferredoxin (oxidized form 4:2) <-> CO2 + H+ + 4 Hydroxyphenylacetyl CoA C29H42N7O18P3S + Ferredoxin (reduced form 4:2) | cytosol | - | - | -
Chorismate mutase | Chorismate -> Prephenate | cytosol | 5.4.99.5 | WP_084956438.1 or WP_084956611.1 or WP_084964085.1 | -
Prephenate dehydrogenase | NAD+ + Prephenate -> 3-(4-Hydroxyphenyl)pyruvate + CO2 + NADH | cytosol | 1.3.1.12 | WP_084956436.1 | -
Prephenate dehydratase | H+ + Prephenate -> CO2 + H2O + Phenylpyruvate | cytosol | 4.2.1.91 | WP_084962723.1 | -